Organism: Amphiplicatus metriothermophilus. Proteins placed by automatic annotation (unreviewed entries).

Sub-pathway: lipid IV(A) from (3R)-3-hydroxytetradecanoyl-[acyl-carrier-protein] and UDP-N-acetyl-alpha-D-glucosamine
Step 2 of 6: UDP-3-O-acyl-N-acetylglucosamine deacetylase (EC 3.5.1.108). Genes: lpxC (SAMN06297382_1728, A0A239PT45)
  a UDP-3-O-[(3R)-3-hydroxyacyl]-N-acetyl-alpha-D-glucosamine + H2O = a UDP-3-O-[(3R)-3-hydroxyacyl]-alpha-D-glucosamine + acetate [RHEA:67816]
Step 6 of 6: tetraacyldisaccharide 4'-kinase (EC 2.7.1.130). Genes: lpxK (SAMN06297382_1572, A0A239PSC7)
  a lipid A disaccharide + ATP = a lipid IVA + ADP + H(+) [RHEA:67840]

Pathway: lipid IV(A) biosynthesis (glycolipid biosynthesis) in Amphiplicatus metriothermophilus.
